Organism: Cucumis sativus L.
Source: MapMan bin assignment (PLAZA 5.0)

Genes assigned to this bin (5):
CsaV3_1G015770, CsaV3_3G010390, CsaV3_3G010400, CsaV3_3G010410, CsaV3_UNG065510

MapMan bin: Lipid metabolism > fatty acid biosynthesis > mitochondrial fatty acid synthase (mtFAS) system > acyl carrier protein (mtACP)
Identifier: 5.1.5.1
Parent bin: Lipid metabolism > fatty acid biosynthesis > mitochondrial fatty acid synthase (mtFAS) system
